Organism: Bursaphelenchus xylophilus. Proteins placed by automatic annotation (unreviewed entries).

Member: carnitine O-palmitoyltransferase (EC 2.3.1.21). Genes: BXYJ_LOCUS3911 (A0A7I8WQJ1)
  (R)-carnitine + hexadecanoyl-CoA = O-hexadecanoyl-(R)-carnitine + CoA [RHEA:12661]
Member: enoyl-CoA hydratase (EC 4.2.1.17); 3-hydroxyacyl-CoA dehydrogenase (EC 1.1.1.35); long-chain-3-hydroxyacyl-CoA dehydrogenase (EC 1.1.1.211). Genes: BXYJ_LOCUS1451 (A0A1I7S727)
  a (3S)-3-hydroxyacyl-CoA = a (2E)-enoyl-CoA + H2O [RHEA:16105]
  a (3S)-3-hydroxyacyl-CoA + NAD(+) = a 3-oxoacyl-CoA + NADH + H(+) [RHEA:22432]
  a 4-saturated-(3S)-3-hydroxyacyl-CoA = a (3E)-enoyl-CoA + H2O [RHEA:20724]
  (3S)-hydroxyhexadecanoyl-CoA + NAD(+) = 3-oxohexadecanoyl-CoA + NADH + H(+) [RHEA:31159]
  (3S)-hydroxydecanoyl-CoA + NAD(+) = 3-oxodecanoyl-CoA + NADH + H(+) [RHEA:31187]
  (3S)-hydroxyhexadecanoyl-CoA = (2E)-hexadecenoyl-CoA + H2O [RHEA:31163]
  (3S)-hydroxyoctanoyl-CoA + NAD(+) = 3-oxooctanoyl-CoA + NADH + H(+) [RHEA:31195]
  (3S)-3-hydroxydodecanoyl-CoA + NAD(+) = 3-oxododecanoyl-CoA + NADH + H(+) [RHEA:31179]
  (3S)-hydroxytetradecanoyl-CoA + NAD(+) = 3-oxotetradecanoyl-CoA + NADH + H(+) [RHEA:31167]
  (3S)-hydroxyoctanoyl-CoA = (2E)-octenoyl-CoA + H2O [RHEA:31199]
  (3S)-3-hydroxydodecanoyl-CoA = (2E)-dodecenoyl-CoA + H2O [RHEA:31075]
  a long-chain (3S)-3-hydroxy fatty acyl-CoA + NAD(+) = a long-chain 3-oxo-fatty acyl-CoA + NADH + H(+) [RHEA:52656]
  1'-[1,2-di-(9Z,12Z-octadecadienoyl)-sn-glycero-3-phospho]-3'-[1-(9Z,12Z-octadecadienoyl)-sn-glycero-3-phospho]-glycerol + (9Z,12Z)-octadecadienoyl-CoA = 1',3'-bis-[1,2-di-(9Z,12Z-octadecadienoyl)-sn-glycero-3-phospho]-glycerol + CoA [RHEA:43672]
  1'-[1,2-di-(9Z,12Z-octadecadienoyl)-sn-glycero-3-phospho]-3'-[1-(9Z,12Z-octadecadienoyl)-sn-glycero-3-phospho]-glycerol + (9Z)-octadecenoyl-CoA = 1'-[1,2-di-(9Z,12Z-octadecadienoyl)-sn-glycero-3-phospho]-3'-[1-(9Z,12Z-octadecadienoyl)-2-(9Z-octadecenoyl)-sn-glycero-3-phospho]-glycerol + CoA [RHEA:43676]
  1'-[1,2-di-(9Z,12Z-octadecadienoyl)-sn-glycero-3-phospho]-3'-[1-(9Z,12Z-octadecadienoyl)-sn-glycero-3-phospho]-glycerol + hexadecanoyl-CoA = 1'-[1,2-di-(9Z,12Z-octadecadienoyl)-sn-glycero-3-phospho]-3'-[1-(9Z,12Z-octadecadienoyl)-2-hexadecanoyl-sn-glycero-3-phospho]-glycerol + CoA [RHEA:43680]
Member. Genes: BXYJ_LOCUS8656 (A0A1I7S256)
  4,8-dimethylnonanoyl-CoA + (R)-carnitine = O-4,8-dimethylnonanoyl-(R)-carnitine + CoA [RHEA:44860]
Member. Genes: BXYJ_LOCUS3987 (A0A7I8WQW5)
  (3E,5Z,8Z,11Z,14Z)-eicosapentaenoyl-CoA = (2E,4E,8Z,11Z,14Z)-eicosapentaenoyl-CoA [RHEA:45224]
  (3E,5Z)-octadienoyl-CoA = (2E,4E)-octadienoyl-CoA [RHEA:45244]
Other members. Genes: BXYJ_LOCUS3904 (A0A7I8WQF8)

Pathway: fatty acid beta-oxidation (lipid metabolism) in Bursaphelenchus xylophilus.
